Organism: Schrenkiella parvula
Source: MapMan bin assignment (PLAZA 5.0)

Sulfate transporter (11):
Sp1g19650, Sp1g20530, Sp3g10650, Sp3g14340, Sp5g10370, Sp5g33130, Sp5g33140, Sp6g09230, Sp6g24790, Sp6g30480, Sp6g33220

Molybdate transporter (2):
Sp4g05290, Sp5g35500

MapMan bin: Solute transport > carrier-mediated transport > APC superfamily > SulP family
Identifier: 24.2.3.1
Parent bin: Solute transport > carrier-mediated transport > APC superfamily
Child terms with annotated genes: Solute transport > carrier-mediated transport > APC superfamily > SulP family > sulfate transporter (SULTR) (11); Solute transport > carrier-mediated transport > APC superfamily > SulP family > molybdate transporter (MOT) (2)
